Organism: Fastidiosipila sanguinis. Proteins placed by automatic annotation (unreviewed entries).

Member: UDP-glucose 4-epimerase (EC 5.1.3.2). Genes: galE (C5Q98_02920, A0A2S0KMK8)
  UDP-alpha-D-glucose = UDP-alpha-D-galactose [RHEA:22168]

Pathway: galactose metabolism (carbohydrate metabolism) in Fastidiosipila sanguinis.
